# Biosynthesis of unsaturated fatty acids - Rhodococcus oxybenzonivorans
KEGG pathway roz01040
Organism: Rhodococcus oxybenzonivorans (Prokaryotes > Bacteria > Actinomycetota > Rhodococcus)
Genes are placed on KEGG's reference pathway by orthology. The organism may not use every step.
Only part of this genome's gene assignments is listed here.
Class: Metabolism > Lipid metabolism

[Reactions]
- (6Z,9Z,12Z,15Z,18Z,21Z)-Tetracosahexaenoyl-CoA => (2E,6Z,9Z,12Z,15Z,18Z,21Z)-Tetracosaheptaenoyl-CoA. (6Z,9Z,12Z,15Z,18Z,21Z)-Tetracosahexaenoyl-CoA + Oxygen <=> (2E,6Z,9Z,12Z,15Z,18Z,21Z)-Tetracosaheptaenoyl-CoA + Hydrogen peroxide (R07934, EC 1.3.3.6). Catalysed by acyl-CoA oxidase: CBI38_07880.
- (6Z,9Z,12Z,15Z,18Z)-Tetracosapentaenoyl-CoA => (2E,6Z,9Z,12Z,15Z,18Z)-Tetracosahexaenoyl-CoA. (6Z,9Z,12Z,15Z,18Z)-Tetracosapentaenoyl-CoA + Oxygen <=> (2E,6Z,9Z,12Z,15Z,18Z)-Tetracosahexaenoyl-CoA + Hydrogen peroxide (R07950, EC 1.3.3.6). Catalysed by acyl-CoA oxidase: CBI38_07880.
- Palmitoyl-CoA => Hexadecanoic acid. Palmitoyl-CoA + H2O <=> CoA + Hexadecanoic acid (R01274, EC 3.1.2.20). Catalysed by acyl-CoA thioesterase II: CBI38_05260, CBI38_12855, CBI38_16880, CBI38_16890.
- Octadecanoyl-[acyl-carrier protein] => Oleoyl-[acyl-carrier protein]. Octadecanoyl-[acyl-carrier protein] + 2 Reduced ferredoxin + Oxygen + 2 H+ <=> Oleoyl-[acyl-carrier protein] + 2 Oxidized ferredoxin + 2 H2O (R03370, EC 1.14.19.2). Catalysed by acyl-[acyl-carrier protein] desaturase: CBI38_06065, CBI38_20950, CBI38_22000.
- Links Stearoyl-CoA and Oleoyl-CoA. Stearoyl-CoA + NADPH + H+ + Oxygen <=> Oleoyl-CoA + NADP+ + 2 H2O (R12048, EC 1.14.19.-). Catalysed by NADPH-dependent stearoyl-CoA 9-desaturase: CBI38_10930; stearoyl-CoA 9-desaturase NADPH oxidoreductase: CBI38_28435.
